Organism: Solanum tuberosum
Source: MapMan bin assignment (Mercator4 v7, UniTato)

Genes assigned to this bin (1):
- Soltu.DM.03G033260

MapMan bin: Cell division > plastid division > plastidic peptidoglycan system > GlcNAc:UDP-N-acetylmuramic acid pentapeptide-PP-undecaprenol formation > catalytic protein *(MurG)
Identifier: 12.5.5.3.2
Parent bin: Cell division > plastid division > plastidic peptidoglycan system > GlcNAc:UDP-N-acetylmuramic acid pentapeptide-PP-undecaprenol formation
